Degradation of flavonoids - Monoglobus pectinilyticus
KEGG pathway mpec00946
Organism: Monoglobus pectinilyticus (Prokaryotes > Bacteria > Clostridia > Monoglobus)
Genes are placed on KEGG's reference pathway by orthology. The organism may not use every step.
Only part of this genome's gene assignments is listed here.
Class: Metabolism > Biosynthesis of other secondary metabolites

[Reactions]
- Daidzin => Daidzein. Daidzin + H2O <=> Daidzein + beta-D-Glucose (R13051, EC 3.2.1.21). Catalysed by beta-glucosidase: B9O19_00681, B9O19_01543.
- Genistin => Genistein. Genistin + H2O <=> Genistein + beta-D-Glucose (R13052, EC 3.2.1.21). Catalysed by beta-glucosidase: B9O19_00681, B9O19_01543.
- Isoquercitrin => Quercetin. Isoquercitrin + H2O <=> Quercetin + beta-D-Glucose (R13065, EC 3.2.1.21). Catalysed by beta-glucosidase: B9O19_00681, B9O19_01543.
- Naringenin 7-O-beta-D-glucoside => Naringenin. Naringenin 7-O-beta-D-glucoside + H2O <=> Naringenin + beta-D-Glucose (R13081, EC 3.2.1.21). Catalysed by beta-glucosidase: B9O19_00681, B9O19_01543.
